Fatty acid biosynthesis in Aquimixticola soesokkakensis

Class: Lipid metabolism. Proteins placed by automatic annotation (unreviewed entries).

Member: enoyl-[acyl-carrier-protein] reductase (NADH) (EC 1.3.1.9). Genes: fabI_1 (AQS8620_02665, A0A1Y5TDS0), fabI_2 (AQS8620_03033, A0A1Y5TJP5)
  a 2,3-saturated acyl-[ACP] + NAD(+) = a (2E)-enoyl-[ACP] + NADH + H(+) [RHEA:10240]
Member: beta-ketoacyl-[acyl-carrier-protein] synthase III (EC 2.3.1.180). Genes: fabH (AQS8620_03003, A0A1Y5TM36)
  malonyl-[ACP] + acetyl-CoA + H(+) = 3-oxobutanoyl-[ACP] + CO2 + CoA [RHEA:12080]
Member: 3-hydroxyacyl-[acyl-carrier-protein] dehydratase (EC 4.2.1.59). Genes: fabA (AQS8620_02655, A0A1Y5TFX8)
  a (3R)-hydroxyacyl-[ACP] = a (2E)-enoyl-[ACP] + H2O [RHEA:13097]
Member: 3-oxoacyl-[acyl-carrier-protein] reductase (EC 1.1.1.100). Genes: fabG_4 (AQS8620_01877, A0A1Y5SSC5)
  a (3R)-hydroxyacyl-[ACP] + NADP(+) = a 3-oxoacyl-[ACP] + NADPH + H(+) [RHEA:17397]
Member: beta-ketoacyl-[acyl-carrier-protein] synthase I (EC 2.3.1.41); beta-ketoacyl-[acyl-carrier-protein] synthase II (EC 2.3.1.179). Genes: fabF_2 (AQS8620_01880, A0A1Y5SV72)
  a fatty acyl-[ACP] + malonyl-[ACP] + H(+) = a 3-oxoacyl-[ACP] + holo-[ACP] + CO2 [RHEA:22836]
  (9Z)-hexadecenoyl-[ACP] + malonyl-[ACP] + H(+) = 3-oxo-(11Z)-octadecenoyl-[ACP] + holo-[ACP] + CO2 [RHEA:55040]
Other members. Genes: acpP (AQS8620_01878, A0A1Y5ST37), accB (AQS8620_02539, A0A1Y5TA31)
